hypertropia
Mus musculus, Rat Genome Database disease ontology annotations

Identifier: DOID:9837
Synonyms: Hypertropias
Parent terms: is a strabismus
Evidence codes: ISO sequence orthology

Genes annotated directly (2):
- Armc9 (armadillo repeat containing 9): ISO from ClinVar PMID:25741868
- Chd7 (chromodomain helicase DNA binding protein 7): ISO from ClinVar PMID:16400610
